One subsystem of EMBL GEMs Microbulbifer marinus CGMCC 1 10657, a genome-scale metabolic model of Microbulbifer marinus CGMCC 1 10657: 12 reactions and 10 genes.
The model file names no subsystems; reactions are grouped by the subsystem or pathway that their identifiers have in BiGG, VMH, KEGG or MetaCyc, so a group may be only a fragment of its pathway.

1. Glucose 6-phosphate dehydrogenase, EC 1.1.1.49
   D-Glucose 6-phosphate + Nicotinamide adenine dinucleotide phosphate ⇌ 6-phospho-D-glucono-1,5-lactone + H+ + Nicotinamide adenine dinucleotide phosphate - reduced  (cytosol)
   Genes: WP_091386347.1

2. 6-phosphogluconolactonase, EC 3.1.1.31
   6-phospho-D-glucono-1,5-lactone + H2O → 6-Phospho-D-gluconate + H+  (cytosol)
   Genes: WP_091386345.1

3. 6-phosphogluconate dehydratase, EC 4.2.1.12
   6-Phospho-D-gluconate → 2-Dehydro-3-deoxy-D-gluconate 6-phosphate + H2O  (cytosol)
   Genes: WP_091386349.1

4. 2-dehydro-3-deoxy-phosphogluconate aldolase, EC 4.1.2.55
   2-Dehydro-3-deoxy-D-gluconate 6-phosphate → Glyceraldehyde 3-phosphate + Pyruvate  (cytosol)
   Genes: WP_091386342.1

5. Transaldolase, EC 2.2.1.2
   Glyceraldehyde 3-phosphate + Sedoheptulose 7-phosphate ⇌ D-Erythrose 4-phosphate + D-Fructose 6-phosphate  (cytosol)
   Genes: WP_091389585.1

6. Transketolase, EC 2.2.1.1
   D-Erythrose 4-phosphate + D-Xylulose 5-phosphate ⇌ D-Fructose 6-phosphate + Glyceraldehyde 3-phosphate  (cytosol)
   Genes: WP_091387502.1

7. Transketolase, EC 2.2.1.1
   Alpha-D-Ribose 5-phosphate + D-Xylulose 5-phosphate ⇌ Glyceraldehyde 3-phosphate + Sedoheptulose 7-phosphate  (cytosol)
   Genes: WP_091387502.1

8. Phosphogluconate dehydrogenase, EC 1.1.1.44
   6-Phospho-D-gluconate + Nicotinamide adenine dinucleotide phosphate → CO2 + Nicotinamide adenine dinucleotide phosphate - reduced + D-Ribulose 5-phosphate  (cytosol)
   Genes: WP_091385561.1

9. Ribulose 5-phosphate 3-epimerase, EC 5.1.3.1
   D-Ribulose 5-phosphate ⇌ D-Xylulose 5-phosphate  (cytosol)
   Genes: WP_091390442.1

10. Ribose-5-phosphate isomerase, EC 5.3.1.6
   Alpha-D-Ribose 5-phosphate ⇌ D-Ribulose 5-phosphate  (cytosol)
   Genes: WP_091387315.1

11. Glucose 6 phosphate isomerase, EC 5.3.1.9
   D-Glucose 6-phosphate ⇌ Beta D glucose 6 phosphate  (cytosol)
   Genes: WP_091389389.1

12. Beta-D-Glucose-6-phosphate NADP+ 1-oxoreductase, EC 1.1.1.49
   Nicotinamide adenine dinucleotide phosphate + Beta D glucose 6 phosphate → 6-phospho-D-glucono-1,5-lactone + H+ + Nicotinamide adenine dinucleotide phosphate - reduced  (cytosol)
   Genes: WP_091386347.1

Subsystem: Pentose phosphate pathway